Gluconeogenesis in Helicobacter pylori

Class: Carbohydrate biosynthesis. Proteins placed by automatic annotation (unreviewed entries).

Member: pyruvate, water dikinase (EC 2.7.9.2). Genes: ppsA (Q9R2V2)
  pyruvate + ATP + H2O = phosphoenolpyruvate + AMP + phosphate + 2 H(+) [RHEA:11364]
